# Complement C2-B (Tryptase beta-2, Tpsb2, UniProt P97593)

Organism: Rattus norvegicus
EC: 3.4.21.59

## Function
Tryptase is the major neutral protease present in mast cells and is secreted upon the coupled activation-degranulation response of this cell type. Plays a role in innate immunity.

## Reactions it takes part in
Complement C2 => C3C5 convertase (2) + Complement C2-B
Complement C2 with Mg++ => Complement C2-A + Complement C2-B